Organism: Ilumatobacter coccineus YM16-304, genome GCF_000348785.1 (Actinomycetota); 5 of 8 orthologous groups of one pathway present.

- PdxB, 4-phosphoerythronate dehydrogenase (COG1052; EC 1.1.1.290): YM304_RS16055 (WP_041298370.1, 334 aa), YM304_RS17260 (WP_015443004.1, 327 aa)
  4-phospho-D-erythronate + NAD(+) = (R)-3-hydroxy-2-oxo-4-phosphooxybutanoate + NADH + H(+)
- dxs, Deoxyxylulose-5-phosphate synthase (COG1154; EC 2.2.1.7): YM304_RS06155 (WP_015440789.1, 646 aa)
  D-glyceraldehyde 3-phosphate + pyruvate + H(+) = 1-deoxy-D-xylulose 5-phosphate + CO2
- pdxH, Pyridoxine/pyridoxamine 5'-phosphate oxidase (COG0259; EC 1.4.3.5): YM304_RS19340 (WP_015443423.1, 213 aa)
  (1) pyridoxamine 5'-phosphate + O2 + H2O = pyridoxal 5'-phosphate + H2O2 + NH4(+). (2) pyridoxine 5'-phosphate + O2 = pyridoxal 5'-phosphate + H2O2
- SNZ1, Pyridoxal 5'-phosphate synthase subunit PdxS (COG0214; EC 4.3.3.6): YM304_RS09910 (WP_015441543.1, 295 aa)
  aldehydo-D-ribose 5-phosphate + D-glyceraldehyde 3-phosphate + L-glutamine = pyridoxal 5'-phosphate + L-glutamate + phosphate + 3 H2O + H(+)
- SNZ2, Pyridoxal 5'-phosphate synthase subunit PdxT (glutamine amidotransferase) (COG0311; EC 4.3.3.6): YM304_RS09915 (WP_015441544.1, 201 aa)
  aldehydo-D-ribose 5-phosphate + D-glyceraldehyde 3-phosphate + L-glutamine = pyridoxal 5'-phosphate + L-glutamate + phosphate + 3 H2O + H(+)
Not found in this genome: pdxA (COG1995), pdxJ (COG0854), pdxK (COG2240)

Pathway or system: Pyridoxal phosphate biosynthesis.
